Benzoate degradation - Mycobacterium dioxanotrophicus
KEGG pathway mdx00362
Organism: Mycobacterium dioxanotrophicus (Prokaryotes > Bacteria > Actinomycetota > Mycobacterium)
Genes are placed on KEGG's reference pathway by orthology. The organism may not use every step.
Class: Metabolism > Xenobiotics biodegradation and metabolism

## Catechol ortho-cleavage, catechol => 3-oxoadipate (module M00568, partly present)
(1) Catechol => cis,cis-Muconate. Catechol + Oxygen <=> cis,cis-Muconate (R00817, EC 1.13.11.1). Catalysed by catechol 1,2-dioxygenase: BTO20_25620.
(2) cis,cis-Muconate <=> (S)-5-Oxo-2,5-dihydrofuran-2-acetate. Reaction R06989. No gene is listed for this step.
(3) (S)-5-Oxo-2,5-dihydrofuran-2-acetate <=> 2-Oxo-2,3-dihydrofuran-5-acetate (R06990, EC 5.3.3.4). Catalysed by muconolactone D-isomerase: BTO20_25615.
(4) 2-Oxo-2,3-dihydrofuran-5-acetate => 3-Oxoadipate. 2-Oxo-2,3-dihydrofuran-5-acetate + H2O <=> 3-Oxoadipate (R02991, EC 3.1.1.24). Catalysed by 3-oxoadipate enol-lactonase: BTO20_25760.

## Further reactions
2-Hydroxycyclohexane-1-carbonyl-CoA => 2-Oxocyclohexane-1-carbonyl-CoA. 2-Hydroxycyclohexane-1-carbonyl-CoA + NAD+ <=> 2-Oxocyclohexane-1-carbonyl-CoA + NADH + H+ (R05582, EC 1.1.1.-). Catalysed by 2-hydroxycyclohexanecarboxyl-CoA dehydrogenase: BTO20_37240, BTO20_01370, BTO20_38180, BTO20_10760.
Cyclohexane-1-carboxylate => trans-4-Hydroxycyclohexanecarboxylate. Cyclohexane-1-carboxylate + 2 Reduced ferredoxin + Oxygen + 2 H+ <=> trans-4-Hydroxycyclohexanecarboxylate + 2 Oxidized ferredoxin + H2O (R13327, EC 1.14.15.40). Catalysed by 3-phenylpropionate/trans-cinnamate dioxygenase ferredoxin reductase component: BTO20_15715.
2-Hydroxy-2,4-pentadienoate => 4-Hydroxy-2-oxopentanoate. 2-Hydroxy-2,4-pentadienoate + H2O <=> 4-Hydroxy-2-oxopentanoate (R02601, EC 4.2.1.80). Catalysed by 2-keto-4-pentenoate hydratase: BTO20_31200, BTO20_21710.
4-Hydroxy-2-oxopentanoate => Acetaldehyde + Pyruvate. Acetaldehyde + Pyruvate <=> 4-Hydroxy-2-oxopentanoate (R00750, EC 4.1.3.39). Catalysed by 4-hydroxy 2-oxovalerate aldolase: BTO20_24365, BTO20_31190.
Acetaldehyde <=> Acetyl-CoA. Acetaldehyde + CoA + NAD+ <=> Acetyl-CoA + NADH + H+ (R00228, EC 1.2.1.10). Catalysed by acetaldehyde dehydrogenase: BTO20_24360, BTO20_31195.
2-Hydroxymuconate <=> gamma-Oxalocrotonate (R03966, EC 5.3.2.6). Catalysed by 4-oxalocrotonate tautomerase: BTO20_16640.
Benzene-1,2,4-triol => 3-Hydroxy-cis,cis-muconate. Benzene-1,2,4-triol + Oxygen <=> 3-Hydroxy-cis,cis-muconate (R04061, EC 1.13.11.37). Catalysed by hydroxyquinol 1,2-dioxygenase: BTO20_24040.
2-Maleylacetate => 3-Oxoadipate. 3-Oxoadipate + NAD+ <=> 2-Maleylacetate + NADH + H+ (R02988, EC 1.3.1.32). Catalysed by maleylacetate reductase: BTO20_24035.
3-Oxoadipyl-CoA => Succinyl-CoA + Acetyl-CoA. Succinyl-CoA + Acetyl-CoA <=> CoA + 3-Oxoadipyl-CoA (R00829, EC 2.3.1.16). Catalysed by acetyl-CoA acyltransferase: BTO20_18985, BTO20_08545, BTO20_10520, BTO20_08050.
2-Maleylacetate => 3-Oxoadipate. 3-Oxoadipate + NADP+ <=> 2-Maleylacetate + NADPH + H+ (R02989, EC 1.3.1.32). Catalysed by maleylacetate reductase: BTO20_24035.
3,4-Dihydroxybenzoate => 3-Carboxy-cis,cis-muconate. 3,4-Dihydroxybenzoate + Oxygen <=> 3-Carboxy-cis,cis-muconate (R01631, EC 1.13.11.3). Catalysed by protocatechuate 3,4-dioxygenase, alpha subunit: BTO20_25560; protocatechuate 3,4-dioxygenase, beta subunit: BTO20_25555.
3-Carboxy-cis,cis-muconate => 2-Carboxy-2,5-dihydro-5-oxofuran-2-acetate. 2-Carboxy-2,5-dihydro-5-oxofuran-2-acetate <=> 3-Carboxy-cis,cis-muconate (R03307, EC 5.5.1.2). Catalysed by 3-carboxy-cis,cis-muconate cycloisomerase: BTO20_25565.
2-Carboxy-2,5-dihydro-5-oxofuran-2-acetate <=> 2-Oxo-2,3-dihydrofuran-5-acetate. 2-Carboxy-2,5-dihydro-5-oxofuran-2-acetate <=> 2-Oxo-2,3-dihydrofuran-5-acetate + CO2 (R03470, EC 4.1.1.44). Catalysed by 4-carboxymuconolactone decarboxylase: BTO20_25570, BTO20_14905, BTO20_04445, BTO20_30795, BTO20_10495, BTO20_01700.
3-Hydroxypimeloyl-CoA => 3-Oxopimeloyl-CoA. 3-Hydroxypimeloyl-CoA + NAD+ <=> 3-Oxopimeloyl-CoA + NADH + H+ (R05305, EC 1.1.1.35). Catalysed by 3-hydroxyacyl-CoA dehydrogenase / enoyl-CoA hydratase / 3-hydroxybutyryl-CoA epimerase: BTO20_30100.
3-Oxopimeloyl-CoA => Glutaryl-CoA. 3-Oxopimeloyl-CoA + CoA <=> Glutaryl-CoA + Acetyl-CoA (R05586, EC 2.3.1.16). Catalysed by acetyl-CoA acyltransferase: BTO20_18985, BTO20_08545, BTO20_10520, BTO20_08050.
Glutaryl-CoA => Crotonoyl-CoA. Glutaryl-CoA + Electron-transferring flavoprotein <=> Crotonoyl-CoA + Reduced electron-transferring flavoprotein + CO2 (R02488, EC 1.3.8.6). Catalysed by glutaryl-CoA dehydrogenase: BTO20_08945, BTO20_21210, BTO20_23025.
Crotonoyl-CoA => (S)-3-Hydroxybutanoyl-CoA. (S)-3-Hydroxybutanoyl-CoA <=> Crotonoyl-CoA + H2O (R03026, EC 4.2.1.17). Catalysed by enoyl-CoA hydratase: BTO20_08110, BTO20_11110, BTO20_18375, BTO20_23770; 3-hydroxyacyl-CoA dehydrogenase / enoyl-CoA hydratase / 3-hydroxybutyryl-CoA epimerase: BTO20_30100.
(S)-3-Hydroxybutanoyl-CoA => Acetoacetyl-CoA. (S)-3-Hydroxybutanoyl-CoA + NADP+ <=> Acetoacetyl-CoA + NADPH + H+ (R01976, EC 1.1.1.157). Catalysed by 3-hydroxybutyryl-CoA dehydrogenase: BTO20_04890, BTO20_27225.
Acetoacetyl-CoA => Acetyl-CoA. 2 Acetyl-CoA <=> CoA + Acetoacetyl-CoA (R00238, EC 2.3.1.16, 2.3.1.9). Catalysed by acetyl-CoA C-acetyltransferase: BTO20_09950, BTO20_31125, BTO20_31400, BTO20_28920, BTO20_24250, BTO20_29305, BTO20_38170, BTO20_15660, BTO20_34135, BTO20_30105, BTO20_34595, BTO20_25765, BTO20_04610, BTO20_08135; acetyl-CoA acyltransferase: BTO20_18985, BTO20_08545, BTO20_10520, BTO20_08050.
3-Hydroxybenzoate => 2,5-Dihydroxybenzoate. 3-Hydroxybenzoate + Oxygen + NADH + H+ <=> 2,5-Dihydroxybenzoate + NAD+ + H2O (R02589, EC 1.14.13.24). Catalysed by 3-hydroxybenzoate 6-monooxygenase: BTO20_29025.
Benzoate => (1R,6S)-1,6-Dihydroxycyclohexa-2,4-diene-1-carboxylate. Benzoate + NADH + H+ + Oxygen <=> (1R,6S)-1,6-Dihydroxycyclohexa-2,4-diene-1-carboxylate + NAD+ (R05621, EC 1.14.12.10). Catalysed by benzoate/toluate 1,2-dioxygenase subunit alpha: BTO20_25635; benzoate/toluate 1,2-dioxygenase subunit beta: BTO20_25640; benzoate/toluate 1,2-dioxygenase reductase component: BTO20_25645.
Benzoate => (1R,6S)-1,6-Dihydroxycyclohexa-2,4-diene-1-carboxylate. Benzoate + NADPH + H+ + Oxygen <=> (1R,6S)-1,6-Dihydroxycyclohexa-2,4-diene-1-carboxylate + NADP+ (R05622, EC 1.14.12.10). Catalysed by benzoate/toluate 1,2-dioxygenase subunit alpha: BTO20_25635; benzoate/toluate 1,2-dioxygenase subunit beta: BTO20_25640; benzoate/toluate 1,2-dioxygenase reductase component: BTO20_25645.
